GDP-alpha-D-mannose biosynthesis in Gallus gallus

Class: Nucleotide-sugar biosynthesis. Proteins placed by automatic annotation (unreviewed entries).

Sub-pathway: alpha-D-mannose 1-phosphate from D-fructose 6-phosphate
Step 2 of 2: phosphomannomutase (EC 5.4.2.8). Genes: RCJMB04_20k18 (Q5ZJ50)
  alpha-D-mannose 1-phosphate = D-mannose 6-phosphate [RHEA:11140]
